Pyridoxal 5'-phosphate salvage in Dyadobacter sediminis

Class: Cofactor metabolism. Proteins placed by automatic annotation (unreviewed entries).

Sub-pathway: pyridoxal 5'-phosphate from pyridoxine 5'-phosphate
Step 1 of 1: pyridoxal 5'-phosphate synthase (EC 1.4.3.5). Genes: pdxH (FEM55_04235, A0A5R9KJG2)
  pyridoxine 5'-phosphate + O2 = pyridoxal 5'-phosphate + H2O2 [RHEA:15149]
  pyridoxamine 5'-phosphate + O2 + H2O = pyridoxal 5'-phosphate + H2O2 + NH4(+) [RHEA:15817]
